A KEGG organism pathway
Organism: Schizosaccharomyces osmophilus (fission yeast) (Eukaryotes > Fungi > Ascomycetes > Schizosaccharomycetes)
Derived from the reference map by orthology, which does not show that the pathway is active here.
Only part of this genome's gene assignments is listed here.

Genes:
- rad2 (SOMG_02421): flap endonuclease-1 [K04799; EC 3.1.-.-]
- lig4 (SOMG_04304): DNA ligase 4 [K10777; EC 6.5.1.1]
- mre11 (SOMG_02062): double-strand break repair protein MRE11 [K10865]
- rad50 (SOMG_04561): DNA repair protein RAD50 [K10866; EC 3.6.-.-]
- pku70 (SOMG_04851): Ku domain helicase (XRCC6-like protein) Pku70-like [K10884]
- pku80 (SOMG_03436): ATP-dependent DNA helicase 2 subunit 2 [K10885]
- pol4 (SOMG_01593): DNA polymerase IV [K10981; EC 2.7.7.7]

This pathway is Non-homologous end-joining - Schizosaccharomyces osmophilus (fission yeast).
KEGG pathway som03450
Class: Genetic Information Processing > Replication and repair

Nonhomologous end joining (NHEJ) eliminates DNA double-strand breaks (DSBs) by direct ligation. NHEJ involves binding of the KU heterodimer to double-stranded DNA ends, recruitment of DNA-PKcs (MRX complex in yeast), processing of ends, and recruitment of the DNA ligase IV (LIG4)-XRCC4 complex, which brings about ligation. A recent study shows that bacteria accomplish NHEJ using just two proteins (Ku and DNA ligase), whereas eukaryotes require many factors. NHEJ repairs DSBs at all stages of the cell cycle, bringing about the ligation of two DNA DSBs without the need for sequence homology, and so is error-prone.
